Isopentenyl diphosphate biosynthesis via DXP pathway in Nocardia uniformis

Class: Isoprenoid biosynthesis. Proteins placed by automatic annotation (unreviewed entries).

Sub-pathway: isopentenyl diphosphate from 1-deoxy-D-xylulose 5-phosphate
Step 1 of 6: 1-deoxy-D-xylulose-5-phosphate reductoisomerase (EC 1.1.1.267). Genes: dxr (HLB23_23765, A0A849CA74)
  2-C-methyl-D-erythritol 4-phosphate + NADP(+) = 1-deoxy-D-xylulose 5-phosphate + NADPH + H(+) [RHEA:13717]
Step 2 of 6: 2-C-methyl-D-erythritol 4-phosphate cytidylyltransferase (EC 2.7.7.60). Genes: ispD (HLB23_26940, A0A849C6Q6)
  2-C-methyl-D-erythritol 4-phosphate + CTP + H(+) = 4-CDP-2-C-methyl-D-erythritol + diphosphate [RHEA:13429]
Step 3 of 6: 4-(cytidine 5'-diphospho)-2-C-methyl-D-erythritol kinase (EC 2.7.1.148). Genes: ispE (HLB23_09485, A0A849C2M9)
  4-CDP-2-C-methyl-D-erythritol + ATP = 4-CDP-2-C-methyl-D-erythritol 2-phosphate + ADP + H(+) [RHEA:18437]
Step 4 of 6: 2-C-methyl-D-erythritol 2,4-cyclodiphosphate synthase (EC 4.6.1.12). Genes: ispF (HLB23_26935, A0A849CBT4)
  4-CDP-2-C-methyl-D-erythritol 2-phosphate = 2-C-methyl-D-erythritol 2,4-cyclic diphosphate + CMP [RHEA:23864]
Step 5 of 6: (E)-4-hydroxy-3-methylbut-2-enyl-diphosphate synthase (flavodoxin) (EC 1.17.7.3). Genes: ispG (HLB23_23780, A0A849C8Z4)
  (2E)-4-hydroxy-3-methylbut-2-enyl diphosphate + oxidized [flavodoxin] + H2O + 2 H(+) = 2-C-methyl-D-erythritol 2,4-cyclic diphosphate + reduced [flavodoxin] [RHEA:43604]
Step 6 of 6: 4-hydroxy-3-methylbut-2-enyl diphosphate reductase (EC 1.17.7.4). Genes: ispH (HLB23_08415, A0A849C0L3)
  isopentenyl diphosphate + 2 oxidized [2Fe-2S]-[ferredoxin] + H2O = (2E)-4-hydroxy-3-methylbut-2-enyl diphosphate + 2 reduced [2Fe-2S]-[ferredoxin] + 2 H(+) [RHEA:24488]
  dimethylallyl diphosphate + 2 oxidized [2Fe-2S]-[ferredoxin] + H2O = (2E)-4-hydroxy-3-methylbut-2-enyl diphosphate + 2 reduced [2Fe-2S]-[ferredoxin] + 2 H(+) [RHEA:24825]
